A KEGG organism pathway
Organism: Janthinobacterium agaricidamnosum (Prokaryotes > Bacteria > Betaproteobacteria > Janthinobacterium)
The steps and any description are KEGG's general ones. This genome's genes are matched to them by orthology.

## Reaction sequence 1
1) L-Tryptophan => IPA imine. L-Tryptophan + Oxygen <=> IPA imine + Hydrogen peroxide (R11119, EC 1.4.3.-). Catalysed by tryptophan oxidase VioA: vioA (GJA_1080).
2) IPA imine => Protodeoxyviolaceinic acid. 2 IPA imine <=> Protodeoxyviolaceinic acid (R11131). Catalysed by violacein biosynthesis protein VioB: vioB (GJA_1081); violacein biosynthesis protein VioE: GJA_1084.
3) Protodeoxyviolaceinic acid => Protoviolaceinic acid. Protodeoxyviolaceinic acid + NADPH + Oxygen + H+ <=> Protoviolaceinic acid + NADP+ + H2O (R11134, EC 1.14.13.217). Catalysed by protodeoxyviolaceinate monooxygenase: vioD (GJA_1083).
4) Protoviolaceinic acid <=> Violaceinic acid. Protoviolaceinic acid + Oxygen + NADPH + H+ <=> Violaceinic acid + NADP+ + H2O (R11135, EC 1.14.13.224). Catalysed by violacein synthase: vioC (GJA_1082).
5) Violaceinic acid => Violacein. Violaceinic acid + Oxygen <=> Violacein + CO2 + H2O (R11136). Non-enzymatic.

## Further reactions
* Protodeoxyviolaceinic acid <=> Deoxyviolaceinic acid. Protodeoxyviolaceinic acid + Oxygen + NADPH + H+ <=> Deoxyviolaceinic acid + NADP+ + H2O (R11132, EC 1.14.13.224). Catalysed by violacein synthase: vioC.
* Protodeoxyviolaceinic acid => Protoviolaceinic acid. Protodeoxyviolaceinic acid + NADH + H+ + Oxygen <=> Protoviolaceinic acid + NAD+ + H2O (R11158, EC 1.14.13.217). Catalysed by protodeoxyviolaceinate monooxygenase: vioD.
* Protoviolaceinic acid <=> Violaceinic acid. Protoviolaceinic acid + Oxygen + NADH + H+ <=> Violaceinic acid + NAD+ + H2O (R11373, EC 1.14.13.224). Catalysed by violacein synthase: vioC.
* Protodeoxyviolaceinic acid <=> Deoxyviolaceinic acid. Protodeoxyviolaceinic acid + Oxygen + NADH + H+ <=> Deoxyviolaceinic acid + NAD+ + H2O (R11374, EC 1.14.13.224). Catalysed by violacein synthase: vioC.

This pathway is Staurosporine biosynthesis - Janthinobacterium agaricidamnosum.
KEGG pathway jag00404
Class: Metabolism > Biosynthesis of other secondary metabolites

## Modules complete in this genome
* Violacein biosynthesis, tryptophan => violacein (M00808)
